Organism: Streptomyces mutabilis. Proteins placed by automatic annotation (unreviewed entries).

Member: glycerol-3-phosphate dehydrogenase [NAD(P)(+)] (EC 1.1.1.94); glycerol-3-phosphate dehydrogenase (NAD(+)) (EC 1.1.1.8). Genes: gpsA (FM21_22045, A0A086MX75)
  sn-glycerol 3-phosphate + NAD(+) = dihydroxyacetone phosphate + NADH + H(+) [RHEA:11092]
  sn-glycerol 3-phosphate + NADP(+) = dihydroxyacetone phosphate + NADPH + H(+) [RHEA:11096]

Pathway: glycerophospholipid metabolism (membrane lipid metabolism) in Streptomyces mutabilis.
